# Biotin metabolism - Clavibacter californiensis
KEGG pathway ccaf00780
Organism: Clavibacter californiensis (Prokaryotes > Bacteria > Actinomycetota > Clavibacter)
Projected from a reference pathway through KEGG orthologs, so not all of it need apply to this organism.
Only part of this genome's gene assignments is listed here.
Class: Metabolism > Metabolism of cofactors and vitamins

[Reactions]
- Malonyl-[acp] methyl ester => 3-Ketoglutaryl-[acp] methyl ester. Malonyl-[acp] methyl ester + Malonyl-[acyl-carrier protein] <=> 3-Ketoglutaryl-[acp] methyl ester + CO2 + Acyl-carrier protein (R10115, EC 2.3.1.179). Catalysed by 3-oxoacyl-[acyl-carrier-protein] synthase II: FGD68_10500.
- 3-Ketoglutaryl-[acp] methyl ester => 3-Hydroxyglutaryl-[acp] methyl ester. 3-Ketoglutaryl-[acp] methyl ester + NADPH + H+ <=> 3-Hydroxyglutaryl-[acp] methyl ester + NADP+ (R10116, EC 1.1.1.100). Catalysed by 3-oxoacyl-[acyl-carrier protein] reductase: fabG (FGD68_11040), FGD68_11415.
- Glutaryl-[acp] methyl ester => 3-Ketopimeloyl-[acp] methyl ester. Glutaryl-[acp] methyl ester + Malonyl-[acyl-carrier protein] <=> 3-Ketopimeloyl-[acp] methyl ester + CO2 + Acyl-carrier protein (R10119, EC 2.3.1.179). Catalysed by 3-oxoacyl-[acyl-carrier-protein] synthase II: FGD68_10500.
- 3-Ketopimeloyl-[acp] methyl ester => 3-Hydroxypimeloyl-[acp] methyl ester. 3-Ketopimeloyl-[acp] methyl ester + NADPH + H+ <=> 3-Hydroxypimeloyl-[acp] methyl ester + NADP+ (R10120, EC 1.1.1.100). Catalysed by 3-oxoacyl-[acyl-carrier protein] reductase: fabG, FGD68_11415.
- Biotin => Biotinyl-5'-AMP. ATP + Biotin <=> Diphosphate + Biotinyl-5'-AMP (R01074, EC 6.3.4.15). Catalysed by BirA family transcriptional regulator, biotin operon repressor / biotin---[acetyl-CoA-carboxylase] ligase: FGD68_07070.
- Biotinyl-5'-AMP => Holo-[carboxylase]. Biotinyl-5'-AMP + Apo-[carboxylase] <=> AMP + Holo-[carboxylase] (R05145, EC 6.3.4.15). Catalysed by BirA family transcriptional regulator, biotin operon repressor / biotin---[acetyl-CoA-carboxylase] ligase: FGD68_07070.
